Glycolysis in Pseudidiomarina gelatinasegens

Class: Carbohydrate degradation. Proteins placed by automatic annotation (unreviewed entries).

Sub-pathway: D-glyceraldehyde 3-phosphate and glycerone phosphate from D-glucose
Step 2 of 4: glucose-6-phosphate isomerase (EC 5.3.1.9). Genes: pgi (EGC76_01720, A0A443Z7R3)
  alpha-D-glucose 6-phosphate = beta-D-fructose 6-phosphate [RHEA:11816]
Step 3 of 4: 6-phosphofructokinase (EC 2.7.1.11). Genes: EGC76_11400 (A0A443YVP0)
  beta-D-fructose 6-phosphate + ATP = beta-D-fructose 1,6-bisphosphate + ADP + H(+) [RHEA:16109]
Step 4 of 4: fructose-bisphosphate aldolase (EC 4.1.2.13). Genes: EGC76_10180 (A0A443YY76)
  beta-D-fructose 1,6-bisphosphate = D-glyceraldehyde 3-phosphate + dihydroxyacetone phosphate [RHEA:14729]

Sub-pathway: D-glyceraldehyde 3-phosphate from glycerone phosphate
Step 1 of 1: triose-phosphate isomerase (EC 5.3.1.1). Genes: tpiA (EGC76_00630, A0A443Z753)
  D-glyceraldehyde 3-phosphate = dihydroxyacetone phosphate [RHEA:18585]

Sub-pathway: pyruvate from D-glyceraldehyde 3-phosphate
Step 2 of 5: phosphoglycerate kinase (EC 2.7.2.3). Genes: pgk (EGC76_10175, A0A443YYC1)
  (2R)-3-phosphoglycerate + ATP = (2R)-3-phospho-glyceroyl phosphate + ADP [RHEA:14801]
Step 3 of 5: phosphoglycerate mutase (2,3-diphosphoglycerate-dependent) (EC 5.4.2.11); phosphoglycerate mutase (2,3-diphosphoglycerate-independent) (EC 5.4.2.12). Genes: gpmI (EGC76_07075, A0A451GEB3)
  (2R)-2-phosphoglycerate = (2R)-3-phosphoglycerate [RHEA:15901]
Step 4 of 5: phosphopyruvate hydratase (EC 4.2.1.11). Genes: eno (EGC76_03505, A0A443Z669)
  (2R)-2-phosphoglycerate = phosphoenolpyruvate + H2O [RHEA:10164]
Step 5 of 5: pyruvate kinase (EC 2.7.1.40). Genes: pyk (EGC76_02900, A0A443Z5Y3)
  pyruvate + ATP = phosphoenolpyruvate + ADP + H(+) [RHEA:18157]
